L-tryptophan degradation via kynurenine pathway in Rhinopithecus bieti

Class: Amino-acid degradation. Proteins placed by automatic annotation (unreviewed entries).

Sub-pathway: L-kynurenine from L-tryptophan
Step 1 of 2: tryptophan 2,3-dioxygenase (EC 1.13.11.11). Genes: TDO2 (A0A2K6LAP3)
  L-tryptophan + O2 = N-formyl-L-kynurenine [RHEA:24536]
Step 2 of 2: arylformamidase (EC 3.5.1.9). Genes: AFMID (A0A2K6LJJ4)
  N-formyl-L-kynurenine + H2O = L-kynurenine + formate + H(+) [RHEA:13009]
